Coenzyme metabolism > iron-sulfur cluster assembly machinery > plastidial SUF system > assembly phase > SUF-BCD scaffold complex > component SUF-B
Secale cereale, MapMan bin assignment (PLAZA 5.0)

Identifier: 7.11.1.1.1.1
Parent bin: Coenzyme metabolism > iron-sulfur cluster assembly machinery > plastidial SUF system > assembly phase > SUF-BCD scaffold complex

Genes assigned to this bin (1):
- GWHGASIY000029
